Circadian rhythm genes
Mus musculus pathway, WikiPathways WP3594
This pathway was inferred from Homo sapiens pathway WP3594.gpml (WP3594_r141107) with a 96.0% conversion rate.
Classified as: regulatory pathway

This is currently not a pathway but a list of circadian rhythm related genes and proteins. The source for this information is the gene ontology. The genes and proteins were filtered for "circadian rhythm" annotation (taxon = homo sapiens). According to supplementary information they were clustered in major (neurotransmitters, hormons, appetite regulation and immune system) and minor groups.

Proteins on this pathway have targeted assays available via the CPTAC Assay Portal.


Also drawn, without a connecting line: Adcy1; Avp; Bhlhe41; Ahr; Ahcy; Agrp; Aanat; Bhlhe40; Adipoq; Ghrh; Ciart; Atf4; Dbp; Ghrl; Ada; Cdk4; Cpt1a; Hcrtr1; Atf5; FBXL21; Csnk1d; Gfpt1; Hcrtr2; Cipc; Atoh7; Hebp1; Adora1; Dyrk1a; Gsk3b; Mc3r; Nono; Lep; Adora2a; Gna11; Mttp; Ngfr; Gm1141 (Pasd1); Nms; GNAQ; Naglu; Nos2; Creb1; Pspc1; Pparg; Arnt; Homer1; Nampt; Ntrk1; Crem; Sftpc; Prkaa1; Arnt2; Mapk8; Nrip1; Ntrk3 (E430016F16Rik); Clock; Crtc1; Tyms; Prok2; Arntl (Bmal1); Mapk9; Ppara; Nr1h3; Cry1; Crx; PROKR1; Arntl2 (Bmal2); Mapk10; Ppargc1a; Rai1; Cry2; Prokr2; Btbd9; Phlpp1; Cst3; Thrap3; Kdm5a; Dhx9; Cartpt; Cavin3; Slc9a3; Prkaa2; Uts2; Npas2; Egr1; Chrm1; Prkcg; Ccar2; Srebf1; UTS2R; Noct; Egr3; Chrnb2; Prkg2; Ep300; Star; Hnf1b; Crh; Prmt5; F7; Ezh2; Per1; Id2; Ddc; Pten; Serpine1; Btrc; Hdac1; Per2; Id3; Drd1; Rock2; Il6; Fbxw11; Hdac2; Per3; Id4; Drd2; Sik1; Nfil3; Maged1; Hdac3; Rora; Jun; Drd3; Ubc; Lgr4; Prf1; Ppp1cb; Kmt2a; Timeless; Jund; Drd4; Ptgds; Relb; Mettl3; Klf9; Suv39h1; Cul1; Mta1; Klf10; Hs3st2; Tnfrsf11a; Fbxl3; Ncoa2; Ddx5; Htr7; RPS27A; Ncor1; Nkx2-1; Hnrnpd; Magel2; Sfpq; Ogt; Nr2f6; Hnrnpu; Mtnr1a; Csnk1e; Skp1; Sirt1; Gm21992; Mtnr1b; Prkdc; Ube3a; Suv39h2; Nr1d1; Rbm4b; Nlgn1; Usp2; Nr1d2; Top1; Nps; Kcnd2; Mybbp1a; Top2a; Npy2r; Fas; Kcnh7; Pax4; Uba52; Opn3; Cldn13; Ppp1cc; Kcnma1; Pml; Opn4; Prox1; Oprl1; Rorc; Ppp1ca; Setx; Sin3a; Prok1; Q59FM5; Six3; Rorb; Sox14; Slc6a4; Trp53; Th; Zfhx3; Tph1; Tph2

Members (202): Cdk4, Lgr4, Hebp1, Rock2, Top1, Atf5, Dyrk1a, Btbd9, Mapk8, Phlpp1, Cul1, Nr2f6, Nampt, Id3, Fas, Per3, Prf1, Cipc, Serpine1, Mc3r, Agrp, Htr7, Ppp1cc, Prox1, Ciart, Srebf1, Cldn13, Prkcg, Hdac1, Drd2, Nr1h3, Nono, Slc6a4, Star, Magel2, Crx, Ntrk1, Drd1, Prkdc, Klf9, Tyms, Aanat, Mtnr1b, Prok1, Pparg, Nr1d2, Nkx2-1, Slc9a3, Pax4, Ezh2, Kdm5a, Hcrtr2, Mybbp1a, Pspc1, Six3, Fbxl3, Usp2, Zfhx3, Npy2r, Npas2, Ncor1, Uts2, Bhlhe40, Naglu, Hcrtr1, Kmt2a, Cartpt, Sox14, Kcnh7, Tph1, Skp1, Ccar2, Sin3a, Adcy1, Ngfr, Ppp1cb, Mtnr1a, Ghrh, Timeless, Csnk1d, Opn4, Dbp, Id2, Csnk1e, Suv39h1, Pten, Nps, Sirt1, Prkaa2, Nfil3, Gna11, Hdac3, Uba52, Prkg2, Atoh7, Gfpt1, Drd4, Id4, Creb1, Trp53, Hnf1b, Pasd1, Hs3st2, Cpt1a, Crh, Drd3, Nms, Pml, Ubc, Maged1, E430016F16Rik, Fbxl21, Tnfrsf11a, Crem, Cry1, Arnt2, Il6, Prok2, Rora, Rorc, Clock, Gnaq, Mta1, Cavin3, Thrap3, Suv39h2, Prokr1, Th, Ahcy, Bhlhe41, Nr1d1, Prkaa1, Jun, Adora2a, Opn3, Kcnma1, Ppara, Cry2, Ddc, F7, Mettl3, Adora1, Crtc1, Hnrnpd, Per2, Ncoa2, Rai1, Top2a, Noct, Klf10, Nrip1, Setx, Homer1, Per1, Atf4, Dhx9, Cst3, Mttp, Sik1, Gm21992, Chrnb2, Sfpq, Ube3a, Oprl1, Egr1, Mapk10, Ogt, Bmal2, Ddx5, Arnt, Jund, Mapk9, Ppp1ca, Rbm4b, Uts2r, Egr3, Gsk3b, Kcnd2, Avp, Ahr, Chrm1, Hnrnpu, Sftpc, Prmt5, Hdac2, Ada, Ptgds, Ep300, Rorb, Btrc, Prokr2, Lep, Adipoq, Relb, Ghrl, Nlgn1, Nos2, Tph2, Rps27a, Ppargc1a, Bmal1, Fbxw11

Diagram labels: basic energy metabolism; hormone; circadian rythm regulation; transcription factor; others; food / appetite regulation; neurotransmitter / receptor / function; signaling; renal function; epigenetics; blood coagulation; cell proliferation / cell cycle regulation; immune system; osteoporosis; protein degradation; DNA / RNA handling; angiogenesis; DNA repair; ion channel; apoptosis; tight junctions